A KEGG organism pathway
Organism: Panthera tigris altaica (Amur tiger) (Eukaryotes > Animals > Mammals > Carnivora)
Genes are placed on KEGG's reference pathway by orthology. The organism may not use every step.

## Interactions and regulation (reference wiring, genes placed by orthology)
- Triiodothyronine activates the complex of ITGB3 + ITGAV.
- The complex of ITGB3 + ITGAV indirectly activates PLCB2 group (PLCB2, PLCB4, PLCB1, PLCB3, PLCD1, PLCD4, PLCD3, PLCE1, PLCG1, PLCG2, PLCZ1) and HRAS/KRAS/NRAS.
- HRAS/KRAS/NRAS activates RAF1.
- RAF1 activates MAP2K1/MAP2K2 by phosphorylation.
- MAP2K1/MAP2K2 activates MAPK3/MAPK1 by phosphorylation.
- MAPK3/MAPK1 activates STAT1, TP53, ESR1 and THRB by phosphorylation.
- MAPK3/MAPK1 activates ATP1A3 group (ATP1A3, ATP1A1, ATP1B1, ATP1B3, ATP1B4, ATP1B2, FXYD2, 102954810 [ATP1A], 102955398 [ATP1A]).
- PLCB2 group activates D-myo-Inositol 1,4,5-trisphosphate and Diacylglycerol.
- Diacylglycerol activates PRKCA/PRKCB/PRKCG.
- PRKCA/PRKCB/PRKCG indirectly activates MAPK3/MAPK1.
- PRKCA/PRKCB/PRKCG activates SLC9A1 by phosphorylation.
- 3',5'-Cyclic AMP activates PRKACA/PRKACB.
- PRKACA/PRKACB activates MAP2K1/MAP2K2.
- The complex of NCOR1 + SIN3A + HDAC2/HDAC1/HDAC3 binds the complex of THRA/THRB + RXRB/RXRG.
- Triiodothyronine binds THRA/THRB.
- Thyroxine activates the complex of ITGB3 + ITGAV.
- Calcium cation activates PRKCA/PRKCB/PRKCG.
- The complex of KAT2B/KAT2A + NCOA1/NCOA2/NCOA3 + EP300/CREBBP binds the complex of THRA/THRB + RXRB/RXRG.
- The complex of MED4 group (MED4, MED12L, MED12, MED13, MED13L, MED14, MED16, MED17, MED24, MED27, MED30) + MED1 + MED4 group binds the complex of THRA/THRB + RXRB/RXRG.
- Triiodothyronine activates the complex of ITGB3 + ITGAV.
- The complex of ITGB3 + ITGAV activates SRC.
- SRC activates PIK3CD group (PIK3CD, PIK3CA, PIK3CB, PIK3R3, PIK3R1, PIK3R2) by phosphorylation.
- PIK3CD group indirectly activates ATP1A3 group.
- PIK3CD group activates Phosphatidylinositol-3,4,5-trisphosphate.
- PIK3CD group activates THRA.
- PIK3CD group indirectly induces expression of RCAN2 and HIF1A.
- Phosphatidylinositol-3,4,5-trisphosphate activates AKT3/AKT2.
- AKT3/AKT2 activates MDM2, TBC1D4 and PFKFB2 by phosphorylation.
- AKT3/AKT2 inhibits GSK3B, TSC2, BAD, FOXO1 and CASP9 by phosphorylation.
- TSC2 inhibits RHEB.
- RHEB activates MTOR.
- GSK3B inhibits CTNNB1 by phosphorylation.
- MDM2 inhibits TP53.
- HIF1A induces expression of SLC2A1 and PFKP/PFKM/PFKL.
- THRB induces expression of CCND1, GATA4, RCAN1, HIF1A, MYC, MYH7, ATP2A1/ATP2A3/ATP2A2, PLN and CTNNB1.
- Triiodothyronine binds THRB and THRA.
- THRB activates PIK3CD group.
- PDPK1 activates AKT3/AKT2.
- THRA induces expression of MYH7, ATP2A1/ATP2A3/ATP2A2, PLN, CTNNB1, NOTCH2/NOTCH3/NOTCH4 and BMP4.
- Thyroxine binds THRA.
- THRA activates ACTB/ACTG1.

## Genes
- PFKP (102967779): phosphofructokinase, platelet [K00850; EC 2.7.1.11]
- PFKM (102969787): phosphofructokinase, muscle [K00850; EC 2.7.1.11]
- PFKL (102969971): phosphofructokinase, liver type [K00850; EC 2.7.1.11]
- PIK3CD (102953082): phosphatidylinositol-4,5-bisphosphate 3-kinase catalytic subunit delta [K00922; EC 2.7.1.153]
- PIK3CA (102965070): phosphatidylinositol-4,5-bisphosphate 3-kinase catalytic subunit alpha [K00922; EC 2.7.1.153]
- PIK3CB (102972487): phosphatidylinositol-4,5-bisphosphate 3-kinase catalytic subunit beta [K00922; EC 2.7.1.153]
- PLCG1 (102952137): phospholipase C gamma 1 [K01116; EC 3.1.4.11]
- FXYD2 (102948994): FXYD domain containing ion transport regulator 2 [K01538]
- 102954810: sodium/potassium-transporting ATPase subunit alpha-2-like [K01539; EC 7.2.2.13]
- ATP1A3 (102955336): ATPase Na+/K+ transporting subunit alpha 3 [K01539; EC 7.2.2.13]
- 102955398: sodium/potassium-transporting ATPase subunit alpha-4-like [K01539; EC 7.2.2.13]
- ATP1A1 (102971148): ATPase Na+/K+ transporting subunit alpha 1 [K01539; EC 7.2.2.13]
- ATP1B1 (102950345): ATPase Na+/K+ transporting subunit beta 1 [K01540]
- ATP1B3 (102951098): ATPase Na+/K+ transporting subunit beta 3 [K01540]
- ATP1B4 (102966509): ATPase Na+/K+ transporting family member beta 4 [K01540]
- ATP1B2 (102972397): ATPase Na+/K+ transporting subunit beta 2 [K01540]
- DIO1 (102948967): iodothyronine deiodinase 1 [K01562; EC 1.21.99.4]
- CTNNB1 (102959570): catenin beta 1 [K02105]
- BAD (102956027): BCL2 associated agonist of cell death [K02158]
- PIK3R3 (102949853): phosphoinositide-3-kinase regulatory subunit 3 [K02649]
- PIK3R1 (102952993): phosphoinositide-3-kinase regulatory subunit 1 [K02649]
- PIK3R2 (102967709): phosphoinositide-3-kinase regulatory subunit 2 [K02649]
- PRKCA (102968590): protein kinase C alpha [K02677; EC 2.7.11.13]
- HRAS (102952119): HRas proto-oncogene, GTPase [K02833]
- GSK3B (102961382): glycogen synthase kinase 3 beta [K03083; EC 2.7.11.26]
- PRKACA (102948983): protein kinase cAMP-activated catalytic subunit alpha [K04345; EC 2.7.11.11]
- PRKACB (102972158): protein kinase cAMP-activated catalytic subunit beta [K04345; EC 2.7.11.11]
- RAF1 (102955852): Raf-1 proto-oncogene, serine/threonine kinase [K04366; EC 2.7.11.1]
- MAP2K1 (102969757): mitogen-activated protein kinase kinase 1 [K04368; EC 2.7.12.2]
- MAP2K2 (102956808): mitogen-activated protein kinase kinase 2 [K04369; EC 2.7.12.2]
- MAPK3 (102960964): mitogen-activated protein kinase 3 [K04371; EC 2.7.11.24]
- MAPK1 (102964841): mitogen-activated protein kinase 1 [K04371; EC 2.7.11.24]
- MYC (102954147): v-myc avian myelocytomatosis viral oncogene homolog [K04377]
- CASP9 (102967404): caspase 9 [K04399; EC 3.4.22.62]
- TP53 (102962571): tumor protein p53 [K04451]
- AKT3 (102952603): AKT serine/threonine kinase 3 [K04456; EC 2.7.11.1]
- AKT2 (102954757): AKT serine/threonine kinase 2 [K04456; EC 2.7.11.1]
- EP300 (102953207): E1A binding protein p300 [K04498; EC 2.3.1.48]
- CREBBP (102968704): CREB binding protein [K04498; EC 2.3.1.48]
- CCND1 (102959906): cyclin D1 [K04503]
- NCOR1 (102951947): nuclear receptor corepressor 1 [K04650]
- BMP4 (102950088): bone morphogenetic protein 4 [K04662]
- THRA (102966654): thyroid hormone receptor, alpha [K05547]
- ACTB (102971401): actin beta [K05692]
- ACTG1 (102971629): actin gamma 1 [K05692]
- SRC (102968822): SRC proto-oncogene, non-receptor tyrosine kinase [K05704; EC 2.7.10.2]
- SLC9A1 (102956531): solute carrier family 9 member A1 [K05742]
- PLN (102969731): phospholamban [K05852]
- ATP2A1 (102953307): ATPase sarcoplasmic/endoplasmic reticulum Ca2+ transporting 1 [K05853; EC 7.2.2.10]
- ATP2A3 (102962973): ATPase sarcoplasmic/endoplasmic reticulum Ca2+ transporting 3 [K05853; EC 7.2.2.10]
- ATP2A2 (102972450): ATPase sarcoplasmic/endoplasmic reticulum Ca2+ transporting 2 [K05853; EC 7.2.2.10]
- PLCD1 (102952633): phospholipase C delta 1 [K05857; EC 3.1.4.11]
- PLCD4 (102956201): phospholipase C delta 4 [K05857; EC 3.1.4.11]
- PLCD3 (102963235): phospholipase C delta 3 [K05857; EC 3.1.4.11]
- PLCB2 (102959485): phospholipase C beta 2 [K05858; EC 3.1.4.11]
- PLCB4 (102960646): phospholipase C beta 4 [K05858; EC 3.1.4.11]
- PLCB1 (102961121): phospholipase C beta 1 [K05858; EC 3.1.4.11]
- PLCB3 (102961437): phospholipase C beta 3 [K05858; EC 3.1.4.11]
- PLCG2 (102963653): phospholipase C gamma 2 [K05859; EC 3.1.4.11]
- PLCE1 (102949488): phospholipase C epsilon 1 [K05860; EC 3.1.4.11]
- PLCZ1 (102968210): phospholipase C zeta 1 [K05861; EC 3.1.4.11]
- KAT2B (102955875): lysine acetyltransferase 2B [K06062; EC 2.3.1.48]
- KAT2A (102972197): lysine acetyltransferase 2A [K06062; EC 2.3.1.48]
- HDAC2 (102952507): histone deacetylase 2 [K06067; EC 3.5.1.98]
- HDAC1 (102968123): histone deacetylase 1 [K06067; EC 3.5.1.98]
- PDPK1 (102960424): 3-phosphoinositide dependent protein kinase 1 [K06276; EC 2.7.11.1]
- ITGAV (102972745): integrin subunit alpha V [K06487]
- ITGB3 (102963673): integrin subunit beta 3 [K06493]
- MDM2 (102965880): MDM2 proto-oncogene [K06643; EC 2.3.2.27]
- FOXO1 (102969147): forkhead box O1 [K07201]
- MTOR (102967196): mechanistic target of rapamycin [K07203; EC 2.7.11.1]
- TSC2 (102956176): tuberous sclerosis 2 [K07207]
- RHEB (102970146): Ras homolog enriched in brain [K07208]
- SLC2A1 (102957363): solute carrier family 2 member 1 [K07299]
- DIO3 (102968143): iodothyronine deiodinase 3 [K07754; EC 1.21.99.3]
- KRAS (102957350): KRAS proto-oncogene, GTPase [K07827]
- NRAS (102952980): neuroblastoma RAS viral oncogene homolog [K07828]
- SLC16A10 (102959080): MFS transporter, MCT family, solute carrier family 16 (monocarboxylic acid transporters), member 10 [K08187]
- SLC16A2 (102952947): MFS transporter, MCT family, solute carrier family 16 (monocarboxylic acid transporters), member 2 [K08231]
- HIF1A (102951241): hypoxia inducible factor 1 alpha subunit [K08268]
- THRB (102951560): thyroid hormone receptor beta [K08362]
- RXRB (102952674): retinoid X receptor beta [K08525]
- RXRG (102969338): retinoid X receptor gamma [K08526]
- ESR1 (102969728): estrogen receptor 1 [K08550]
- SLCO1C1 (102969882): solute carrier organic anion transporter family, member 1C [K08747]
- NCOA1 (102950417): nuclear receptor coactivator 1 [K09101; EC 2.3.1.48]
- GATA4 (102968051): GATA binding protein 4 [K09183]
- STAT1 (102953174): signal transducer and activator of transcription 1 [K11220]
- NCOA2 (102954553): nuclear receptor coactivator 2 [K11255]
- NCOA3 (102961259): nuclear receptor coactivator 3 [K11256; EC 2.3.1.48]
- HDAC3 (102961741): histone deacetylase 3 [K11404; EC 3.5.1.98]
- SIN3A (102970041): SIN3 transcription regulator family member A [K11644]
- MED17 (102964223): mediator of RNA polymerase II transcription subunit 17 [K15133]
- MED30 (102968627): mediator of RNA polymerase II transcription subunit 30 [K15143]
- MED1 (102959685): mediator of RNA polymerase II transcription subunit 1 [K15144]
- MED4 (102965206): mediator of RNA polymerase II transcription subunit 4 [K15146]
- MED14 (102963658): mediator of RNA polymerase II transcription subunit 14 [K15156]
- MED16 (102951450): mediator of RNA polymerase II transcription subunit 16 [K15159]
- MED12L (102964633): mediator of RNA polymerase II transcription subunit 12 [K15162]
- MED12 (102969776): mediator of RNA polymerase II transcription subunit 12 [K15162]
- MED13 (102951400): mediator of RNA polymerase II transcription subunit 13 [K15164]
- MED13L (102956266): mediator of RNA polymerase II transcription subunit 13 [K15164]
- MED24 (102966076): mediator of RNA polymerase II transcription subunit 24 [K15167]
- MED27 (102950964): mediator of RNA polymerase II transcription subunit 27 [K15170]
- MYH7 (102955104): myosin-7 [K17751]
- RCAN1 (102961978): regulator of calcineurin 1 [K17901]
- TBC1D4 (102967077): TBC1 domain family member 4 [K17902]
- RCAN2 (102971218): calcipressin-2 [K17903]
- DIO2 (102963335): iodothyronine deiodinase 2 [K17904; EC 1.21.99.4]
- PFKFB2 (102958148): 6-phosphofructo-2-kinase/fructose-2,6-biphosphatase 2 [K19029; EC 2.7.1.105, 3.1.3.46]
- PRKCB (102952814): protein kinase C beta [K19662; EC 2.7.11.13]
- PRKCG (102956490): protein kinase C gamma [K19663; EC 2.7.11.13]
- NOTCH2 (102961729): notch 2 [K20994]
- NOTCH3 (102953716): notch 3 [K20995]
- NOTCH4 (102970846): notch 4 [K20996]

Name of this pathway: Thyroid hormone signaling pathway - Panthera tigris altaica (Amur tiger)
KEGG pathway ptg04919
Class: Organismal Systems > Endocrine system

The thyroid hormones (THs) are important regulators of growth, development and metabolism. The action of TH is mainly mediated by T3 (3,5,3'-triiodo-L-thyronine). Thyroid hormones, L-thyroxine (T4) and T3 enter the cell through transporter proteins. Although the major form of TH in the blood is T4, it is converted to the more active hormone T3 within cells. T3 binds to nuclear thyroid hormone receptors (TRs), which functions as a ligand-dependent transcription factor and controls the expression of target genes (genomic action). Nongenomic mechanisms of action is initiated at the integrin receptor. The plasma membrane alpha(v)beta(3)-integrin has distinct binding sites for T3 and T4. One binding site binds only T3 and activates the phosphatidylinositol 3-kinase (PI3K) pathway. The other binding site binds both T3 and T4 and activates the ERK1/2 MAP kinase pathway.
